Phenylacetate degradation in Mycetohabitans endofungorum

Class: Aromatic compound metabolism. Proteins placed by automatic annotation (unreviewed entries).

Member: phenylacetate--CoA ligase (EC 6.2.1.30). Genes: B0O95_1096 (A0A2P5K8Y8)
  2-phenylacetate + ATP + CoA = phenylacetyl-CoA + AMP + diphosphate [RHEA:20956]
